Solute transport > channels > VIC superfamily
Acer truncatum, MapMan bin assignment (PLAZA 5.0)

Identifier: 24.3.2
Parent bin: Solute transport > channels
Child terms with annotated genes: Solute transport > channels > VIC superfamily > voltage-gated potassium cation channel (AKT/SKOR/GORK) (8); Solute transport > channels > VIC superfamily > voltage-gated potassium cation channel (TPK/KCO) (6); Solute transport > channels > VIC superfamily > cyclic nucleotide-gated cation channel (CNGC) (16); Solute transport > channels > VIC superfamily > cation channel (DMI1) (4)

Solute transport > channels > VIC superfamily > voltage-gated potassium cation channel (AKT/SKOR/GORK) (8):
- Atru.chr7.2369
- Atru.chr1.2020
- Atru.chr7.1241
- Atru.chr9.1601
- Atru.chr7.2307
- Atru.chr6.577
- Atru.chr1.1170
- Atru.chr10.1240

Solute transport > channels > VIC superfamily > voltage-gated potassium cation channel (TPK/KCO) (6):
Atru.chr1.2304, Atru.chr1.2308, Atru.chr10.1367, Atru.chr2.3675, Atru.chr5.877, Atru.chr6.2079

Solute transport > channels > VIC superfamily > cyclic nucleotide-gated cation channel (CNGC) (16):
Atru.chr1.153, Atru.chr10.2418, Atru.chr2.1054, Atru.chr2.2932, Atru.chr3.3605, Atru.chr3.3606, Atru.chr5.1755, Atru.chr5.657, Atru.chr6.2187, Atru.chr7.2613, Atru.chr7.40, Atru.chr7.545, Atru.chr8.1860, Atru.chr8.377, Atru.chr9.1570, Atru.chr9.2442

Solute transport > channels > VIC superfamily > cation channel (DMI1) (4):
- Atru.chr4.1470
- Atru.chr6.793
- Atru.chr4.1497
- Atru.chr4.2282
